Organism: Mus musculus (translated from human by orthology)
Evidence: text mining, prediction, high-throughput screens or automatic expansion of pathway diagrams; not curated as such by hand

Text-mined or predicted regulation:
Transcription factors without a cited paper, each regulates transcription of [this gene product]: Ctbp2, Suz12, Tcf12 [ENCODE-proximal]; Ctcf, Egr1, Fos, Foxa1, Foxp1, Tfap2c [PAZAR, DoRothEA confidence D]; Pcgf2, Setdb1 [ReMap, DoRothEA confidence D]

Target: Evx2
Identifier: P49749
Protein name: Homeobox even-skipped homolog protein 2